Organism: Ceratophyllum demersum
Source: MapMan bin assignment (PLAZA 5.0)

Control (105):
CDE01G0727, CDE10G0931, CDE11G0779, CDE07G1210, CDE05G1189, CDE03G0320, CDE05G2249, CDE05G2495, CDE10G0499, CDE10G0652, CDE12G0534, CDE09G0194, CDE05G3224, CDE05G2511, CDE06G1260, CDE01G0594, CDE02G4340, CDE02G1424, CDE02G1876, CDE07G1291, CDE10G1083, CDE06G1399, CDE05G2926, CDE05G2751, CDE02G1333,
CDE11G1039, CDE05G0307, CDE01G0288, CDE02G1436, CDE04G2571, CDE11G0050, CDE11G1212, CDE09G0197, CDE04G0320, CDE07G0429, CDE04G1917, CDE07G0023, CDE04G0204, CDE04G1296, CDE02G3411, CDE09G0336, CDE05G0841, CDE11G0402, CDE05G0852, CDE06G1458, CDE07G0622, CDE02G2762, CDE10G0663, CDE02G2694, CDE02G4651,
CDE04G3298, CDE05G1336, CDE08G0532, CDE09G1395, CDE06G0337, CDE01G0628, CDE04G2655, CDE06G2146, CDE10G0040, CDE05G2913, CDE08G0641, CDE06G0150, CDE06G0218, CDE07G0531, CDE05G1869, CDE07G1274, CDE02G2393, CDE06G1354, CDE10G0407, CDE06G0281, CDE10G0268, CDE02G4487, CDE10G0867, CDE11G1262, CDE05G1352,
CDE07G1501, CDE08G1029, CDE02G3557, CDE01G0815, CDE03G0420, CDE06G0297, CDE05G3027, CDE09G0883, CDE04G0492, CDE02G3142, CDE06G1816, CDE11G0389, CDE07G0057, CDE06G2177, CDE02G2369, CDE02G0594, CDE02G0861, CDE05G1968, CDE02G0964, CDE02G4505, CDE10G1184, CDE07G2051, CDE06G0045, CDE05G1124, CDE08G0445,
CDE02G1909, CDE06G2263, CDE10G0909, CDE03G0267, CDE06G1244

DNA replication (93):
CDE07G1761 CDE10G1007 CDE02G2558 CDE05G0645 CDE07G1503 CDE08G0800 CDE09G0989 CDE10G0955 CDE02G0592 CDE10G0351 CDE09G0914 CDE09G0732 CDE08G1222 CDE04G3548 CDE02G2358 CDE10G0012 CDE10G0015 CDE12G0671 CDE05G2287 CDE04G1443 CDE10G0589 CDE05G0987 CDE06G1370 CDE12G0883 CDE08G1220
CDE09G1061 CDE12G0216 CDE06G1892 CDE07G0878 CDE02G3597 CDE10G1325 CDE11G0817 CDE05G3041 CDE09G0492 CDE02G4180 CDE02G0601 CDE02G3130 CDE05G2411 CDE04G1072 CDE04G2394 CDE07G0096 CDE10G0899 CDE08G1389 CDE08G1049 CDE09G0507 CDE02G0725 CDE06G1389 CDE02G4298 CDE04G3284 CDE11G0007
CDE11G0199 CDE02G3060 CDE02G3768 CDE03G0488 CDE02G1350 CDE02G3272 CDE06G2062 CDE01G0675 CDE06G2778 CDE11G0897 CDE04G2185 CDE07G1728 CDE08G0832 CDE11G0802 CDE08G1414 CDE04G0192 CDE04G0998 CDE11G1263 CDE08G0024 CDE06G2251 CDE06G0319 CDE06G2366 CDE07G1554 CDE11G0321 CDE02G0417
CDE04G0889 CDE10G0114 CDE02G1449 CDE02G3654 CDE09G0829 CDE05G0207 CDE06G1651 CDE09G0533 CDE06G1381 CDE08G0676 CDE05G1961 CDE08G0761 CDE04G3358 CDE02G0891 CDE06G1142 CDE05G0767 CDE04G2547 CDE02G3949

Mitosis and meiosis (139):
CDE01G0132, CDE01G0365, CDE01G0675, CDE01G0680, CDE02G0039, CDE02G0109, CDE02G0638, CDE02G0777, CDE02G1458, CDE02G1510, CDE02G1642, CDE02G2254, CDE02G2381, CDE02G2388, CDE02G2476, CDE02G2556, CDE02G2584, CDE02G3091, CDE02G3132, CDE02G3169, CDE02G3320, CDE02G3773, CDE02G3865, CDE02G3956, CDE02G4076,
CDE02G4133, CDE02G4444, CDE02G4495, CDE02G4603, CDE03G0492, CDE04G0088, CDE04G0109, CDE04G0223, CDE04G0311, CDE04G0497, CDE04G0545, CDE04G0644, CDE04G0694, CDE04G0759, CDE04G1004, CDE04G1285, CDE04G1633, CDE04G1826, CDE04G1839, CDE04G1904, CDE04G2238, CDE04G2566, CDE04G2764, CDE04G2810, CDE04G2887,
CDE04G3065, CDE04G3158, CDE04G3174, CDE04G3300, CDE04G3361, CDE04G3399, CDE04G3479, CDE04G3514, CDE04G3600, CDE04G3666, CDE05G0042, CDE05G0217, CDE05G0753, CDE05G0835, CDE05G0869, CDE05G1251, CDE05G1264, CDE05G1328, CDE05G1617, CDE05G1889, CDE05G2151, CDE05G2153, CDE05G2238, CDE05G2436, CDE05G2613,
CDE05G2755, CDE05G2775, CDE05G2826, CDE05G2922, CDE05G2940, CDE05G2943, CDE05G2961, CDE05G3412, CDE06G0043, CDE06G0061, CDE06G0174, CDE06G0597, CDE06G0752, CDE06G0796, CDE06G0920, CDE06G1261, CDE06G1557, CDE06G1892, CDE06G2316, CDE06G2539, CDE06G2579, CDE06G2627, CDE07G0129, CDE07G0456, CDE07G0681,
CDE07G1168, CDE07G1176, CDE07G1487, CDE07G1537, CDE07G1712, CDE08G0179, CDE08G0365, CDE08G0494, CDE08G0844, CDE08G1090, CDE08G1154, CDE08G1222, CDE09G0264, CDE09G0405, CDE09G0711, CDE09G0716, CDE09G0818, CDE09G0919, CDE09G0982, CDE09G1127, CDE10G0012, CDE10G0114, CDE10G0279, CDE10G0351, CDE10G0427,
CDE10G0634, CDE10G0763, CDE10G0899, CDE11G0263, CDE11G0897, CDE12G0044, CDE12G0096, CDE12G0423, CDE12G0442, CDE12G0672, CDE12G0785, CDE12G0828, CDE12G0883, CDE12G0911

Cytokinesis (103):
CDE11G0922, CDE07G0285, CDE12G0886, CDE05G2454, CDE02G1653, CDE09G1153, CDE12G0940, CDE06G2599, CDE02G1553, CDE01G0553, CDE12G0469, CDE09G0116, CDE12G0904, CDE04G3224, CDE04G0732, CDE10G0375, CDE05G2465, CDE06G1315, CDE02G3068, CDE04G2747, CDE01G0229, CDE10G0745, CDE08G0508, CDE11G1105, CDE04G0662,
CDE10G0410, CDE12G0304, CDE02G2444, CDE05G3399, CDE09G0608, CDE02G3602, CDE05G0689, CDE03G0371, CDE02G0637, CDE06G1980, CDE11G0179, CDE12G0569, CDE09G0433, CDE08G0296, CDE04G1074, CDE05G0334, CDE10G0744, CDE09G0867, CDE07G1606, CDE09G1443, CDE02G1152, CDE10G0716, CDE05G2682, CDE05G0203, CDE06G0840,
CDE09G0793, CDE08G1129, CDE02G0952, CDE02G2416, CDE07G0012, CDE06G2703, CDE04G3651, CDE02G3724, CDE04G1679, CDE11G0047, CDE02G2651, CDE12G0627, CDE10G0389, CDE08G0817, CDE05G0461, CDE12G0476, CDE02G0968, CDE04G1643, CDE07G0414, CDE06G1035, CDE02G0402, CDE02G0302, CDE11G0299, CDE06G2656, CDE06G0417,
CDE06G2158, CDE12G0036, CDE09G0946, CDE10G1262, CDE11G0187, CDE04G1083, CDE06G1786, CDE02G3047, CDE06G1712, CDE01G0239, CDE10G0915, CDE05G3196, CDE07G0440, CDE05G2722, CDE07G0298, CDE08G0677, CDE11G0077, CDE04G2013, CDE06G1509, CDE02G1266, CDE04G3245, CDE05G2115, CDE04G0817, CDE02G4494, CDE02G1272,
CDE04G0934, CDE02G3806, CDE06G0362

Organellar DNA replication (35):
CDE01G0377 CDE01G0619 CDE02G0073 CDE02G0274 CDE02G1045 CDE02G1285 CDE02G2028 CDE02G2442 CDE02G2996 CDE02G3053 CDE02G3055 CDE02G3179 CDE02G3361 CDE02G3391 CDE02G4248 CDE03G0322 CDE04G0216 CDE04G1152 CDE04G2160 CDE04G3036 CDE05G0870 CDE05G1853 CDE05G3022 CDE05G3162 CDE06G1238
CDE07G1035 CDE07G1157 CDE08G0287 CDE08G0605 CDE08G0764 CDE09G0616 CDE10G0164 CDE10G0464 CDE11G0592 CDE12G0464

Organelle division (42):
CDE04G2021, CDE09G0593, CDE04G2691, CDE07G0964, CDE04G2669, CDE08G0463, CDE04G2352, CDE05G1777, CDE02G1445, CDE12G0290, CDE04G1723, CDE10G0607, CDE05G3051, CDE05G2017, CDE04G2044, CDE04G1248, CDE04G0645, CDE09G0406, CDE01G0130, CDE04G2113, CDE08G0927, CDE07G1160, CDE02G0054, CDE02G4486, CDE02G4497,
CDE02G0778, CDE01G0160, CDE02G0860, CDE05G0564, CDE09G1321, CDE06G0317, CDE04G2456, CDE11G0334, CDE08G0977, CDE02G0092, CDE06G2666, CDE05G0602, CDE05G1038, CDE02G4387, CDE10G1089, CDE04G1780, CDE07G0721

Germline development (21):
CDE02G4230, CDE07G1689, CDE06G0483, CDE06G0993, CDE02G3608, CDE06G2565, CDE04G0559, CDE03G0379, CDE11G0255, CDE02G1590, CDE07G0160, CDE11G0133, CDE02G2843, CDE02G2450, CDE07G0231, CDE04G3315, CDE04G1335, CDE05G0302, CDE08G1275, CDE06G1275, CDE02G3967

MapMan bin: Cell cycle organisation
Identifier: 13
Child terms with annotated genes: Cell cycle organisation > cell cycle control (105); Cell cycle organisation > DNA replication (93); Cell cycle organisation > mitosis and meiosis (139); Cell cycle organisation > cytokinesis (103); Cell cycle organisation > organellar DNA replication (35); Cell cycle organisation > organelle division (42); Cell cycle organisation > germline development (21)
